Citric acid cycle in Ochrobactrum anthropi FRAF13
Subsystem of AGORA2 Ochrobactrum anthropi FRAF13, a genome-scale metabolic model of Ochrobactrum anthropi FRAF13, version 2.01. It holds 21 reactions and 18 genes.
Reactions are grouped by the subsystem they have in other AGORA2 strains.

- FADH2 + Ubiquinone-8 <-> FAD + Ubiquinol-8 in the cytoplasm. succinate dehyrdogenase (EC 1.3.99.1), encoded by (Ochrobactrum_anthropi_FRAF13__.RAST.CDS.99 and (Ochrobactrum_anthropi_FRAF13__.RAST.CDS.3673 or Ochrobactrum_anthropi_FRAF13__.RAST.CDS.100)) or Ochrobactrum_anthropi_FRAF13__.RAST.CDS.102 or Ochrobactrum_anthropi_FRAF13__.RAST.CDS.101.
- 3-Carboxy-1-hydroxypropyl-ThPP + lipoamide <-> S-Succinyldihydrolipoamide + Thiamine diphosphate in the cytoplasm. 3-Carboxy-1-hydroxypropyl-ThPP:lipoamide (EC 1.2.4.2), encoded by Ochrobactrum_anthropi_FRAF13__.RAST.CDS.123.
- 2-Oxoglutarate + H+ + Thiamine diphosphate -> 3-Carboxy-1-hydroxypropyl-ThPP + CO2 in the cytoplasm. 2-oxoglutarate dehydrogenase (EC 1.2.4.2), encoded by Ochrobactrum_anthropi_FRAF13__.RAST.CDS.123.
- Citrate <-> cis-Aconitate + H2O in the cytoplasm. aconitase (half-reaction A, Citrate hydro-lyase) (EC 4.2.1.3), encoded by Ochrobactrum_anthropi_FRAF13__.RAST.CDS.442 and unknown gene.
- cis-Aconitate + H2O <-> Isocitrate in the cytoplasm. aconitase (half-reaction B, Isocitrate hydro-lyase) (EC 4.2.1.3), encoded by Ochrobactrum_anthropi_FRAF13__.RAST.CDS.442 and unknown gene.
- Isocitrate + NADP+ -> 2-Oxoglutarate + CO2 + NADPH in the cytoplasm. Isocitrate Dehydrogenase (NADP) (EC 1.1.1.42), no gene assigned.
- Isocitrate -> glyoxylate + Succinate in the cytoplasm. Isocitrate lyase (EC 4.1.3.1), encoded by Ochrobactrum_anthropi_FRAF13__.RAST.CDS.2933.
- FAD + Succinate <-> FADH2 + Fumarate in the cytoplasm. succinate dehydrogenase (EC 1.3.5.2), encoded by Ochrobactrum_anthropi_FRAF13__.RAST.CDS.102 or Ochrobactrum_anthropi_FRAF13__.RAST.CDS.101 or (unknown gene and Ochrobactrum_anthropi_FRAF13__.RAST.CDS.99 and (Ochrobactrum_anthropi_FRAF13__.RAST.CDS.3673 or Ochrobactrum_anthropi_FRAF13__.RAST.CDS.100)).
- Fumarate + Menaquinol 8 -> Menaquinone 8 + Succinate in the cytoplasm. fumarate reductase (EC 1.3.99.1), encoded by Ochrobactrum_anthropi_FRAF13__.RAST.CDS.100 or Ochrobactrum_anthropi_FRAF13__.RAST.CDS.3673 or unknown genes and Ochrobactrum_anthropi_FRAF13__.RAST.CDS.101 and unknown gene and Ochrobactrum_anthropi_FRAF13__.RAST.CDS.102 and unknown gene) or ((Ochrobactrum_anthropi_FRAF13__.RAST.CDS.3673 or Ochrobactrum_anthropi_FRAF13__.RAST.CDS.100) and Ochrobactrum_anthropi_FRAF13__.RAST.CDS.99).
- Ubiquinone-8 + Succinate -> Fumarate + Ubiquinol-8 in the cytoplasm. succinate dehydrogenase (irreversible) (EC 1.3.5.2), encoded by Ochrobactrum_anthropi_FRAF13__.RAST.CDS.100 or Ochrobactrum_anthropi_FRAF13__.RAST.CDS.3673 or (Ochrobactrum_anthropi_FRAF13__.RAST.CDS.102 and unknown genes and Ochrobactrum_anthropi_FRAF13__.RAST.CDS.101 and unknown gene) or (Ochrobactrum_anthropi_FRAF13__.RAST.CDS.99 and (Ochrobactrum_anthropi_FRAF13__.RAST.CDS.100 or Ochrobactrum_anthropi_FRAF13__.RAST.CDS.3673)).
- 2-Demethylmenaquinol 8 + Fumarate -> 2-Demethylmenaquinone 8 + Succinate in the cytoplasm. fumarate reductase (EC 1.3.99.1), encoded by Ochrobactrum_anthropi_FRAF13__.RAST.CDS.3673 or Ochrobactrum_anthropi_FRAF13__.RAST.CDS.100 or (Ochrobactrum_anthropi_FRAF13__.RAST.CDS.102 and unknown genes and Ochrobactrum_anthropi_FRAF13__.RAST.CDS.101) or ((Ochrobactrum_anthropi_FRAF13__.RAST.CDS.3673 or Ochrobactrum_anthropi_FRAF13__.RAST.CDS.100) and Ochrobactrum_anthropi_FRAF13__.RAST.CDS.99).
- ATP + CoA + Succinate <-> ADP + phosphate + Succinyl-CoA in the cytoplasm. succinyl-CoA synthetase (ADP-forming) (EC 6.2.1.5), encoded by Ochrobactrum_anthropi_FRAF13__.RAST.CDS.124 and Ochrobactrum_anthropi_FRAF13__.RAST.CDS.125.
- dihydrolipoamide + Succinyl-CoA -> S-Succinyldihydrolipoamide + CoA in the cytoplasm. succinyl-CoA:enzyme N6-(dihydrolipoyl)lysine S-succinyltransferase, irreversible, encoded by Ochrobactrum_anthropi_FRAF13__.RAST.CDS.122.
- Fumarate + Ubiquinol-8 -> Ubiquinone-8 + Succinate in the cytoplasm. fumarate reductase (EC 1.3.99.1), no gene assigned.
- Fumarate + H2O <-> L-malate in the cytoplasm. Fumarase (EC 4.2.1.2), encoded by Ochrobactrum_anthropi_FRAF13__.RAST.CDS.2338 or Ochrobactrum_anthropi_FRAF13__.RAST.CDS.2562.
- L-malate + NAD+ <-> H+ + NADH + Oxaloacetate in the cytoplasm. Malate Dehydrogenase (EC 1.1.1.299, 1.1.1.37), encoded by Ochrobactrum_anthropi_FRAF13__.RAST.CDS.126.
- Acetyl-CoA + H2O + Oxaloacetate -> Citrate + CoA + H+ in the cytoplasm. citrate synthase (EC 2.3.3.1, 2.3.3.16, 2.3.3.3), no gene assigned.
- Citrate -> Acetate + Oxaloacetate in the cytoplasm. Citrate Lyase (EC 4.1.3.6), no gene assigned.
- Citrate + CoA + H+ <-> Acetyl-CoA + H2O + Oxaloacetate in the cytoplasm. Oxaloacetate synthase, reversible (EC 2.3.3.1, 2.3.3.3, 4.1.3.7), encoded by Ochrobactrum_anthropi_FRAF13__.RAST.CDS.2139 or Ochrobactrum_anthropi_FRAF13__.RAST.CDS.2203.
- ATP + Oxaloacetate <-> ADP + CO2 + Phosphoenolpyruvate in the cytoplasm. phosphoenolpyruvate carboxykinase (EC 4.1.1.49), encoded by Ochrobactrum_anthropi_FRAF13__.RAST.CDS.214.
- L-malate + NAD+ -> CO2 + NADH + Pyruvate in the cytoplasm. malic enzyme (NAD) (EC 1.1.1.38), encoded by Ochrobactrum_anthropi_FRAF13__.RAST.CDS.2200.